One subsystem of Path2Models BMID000000142117, a genome-scale metabolic model of Plasmodium cynomolgi strain B: 3 reactions and 3 genes.
The model assigns no subsystems; reactions are grouped by the KEGG pathway of their KEGG reaction, so a group may be only a fragment of its pathway. Arrows are two-way because the pipeline did not curate directions.

- beta-D-glucose 6-phosphate(2-) ⇌ 1D-myo-inositol 3-phosphate(2-) in the intracellular. 1D-myo-inositol-3-phosphate lyase (isomerizing) (EC 5.5.1.4), encoded by PCYB_102990.
- H(+) + beta-D-glucose 6-phosphate(2-) + ADP ⇌ ATP + D-glucopyranose in the intracellular. ATP:D-glucose 6-phosphotransferase (EC 2.7.1.1, 2.7.1.2), encoded by PCYB_113380.
- beta-D-glucose 6-phosphate(2-) ⇌ alpha-D-glucose 1-phosphate(2-) in the intracellular. alpha-D-Glucose 1-phosphate 1,6-phosphomutase (EC 5.4.2.2, 5.4.2.5), encoded by PCYB_082230.

Genes: PCYB_102990, PCYB_113380, PCYB_082230

Subsystem: Streptomycin biosynthesis